Menaquinone biosynthesis in Actinacidiphila rubida

Class: Quinol/quinone metabolism. Proteins placed by automatic annotation (unreviewed entries).

Sub-pathway: menaquinol from 1,4-dihydroxy-2-naphthoate
Step 2 of 2: demethylmenaquinone methyltransferase (EC 2.1.1.163). Genes: menG (SAMN05216267_1018105, A0A1H8MB34)
  a 2-demethylmenaquinol + S-adenosyl-L-methionine = a menaquinol + S-adenosyl-L-homocysteine + H(+) [RHEA:42640]

Not placed at a step:
Member: futalosine hydrolase (EC 3.2.2.26). Genes: mqnB (SAMN05216267_1001126, A0A1H8DIM6)
  futalosine + H2O = dehypoxanthine futalosine + hypoxanthine [RHEA:25904]
Member: aminodeoxyfutalosine synthase (EC 2.5.1.120). Genes: mqnE (SAMN05216267_1018118, A0A1H8MBL7)
  3-[(1-carboxyvinyl)-oxy]benzoate + S-adenosyl-L-methionine + H2O = 6-amino-6-deoxyfutalosine + hydrogencarbonate + L-methionine + H(+) [RHEA:33075]
Member: cyclic dehypoxanthinyl futalosine synthase (EC 1.21.98.1). Genes: mqnC (SAMN05216267_1018107, A0A1H8MAM4)
  dehypoxanthine futalosine + S-adenosyl-L-methionine = cyclic dehypoxanthinylfutalosinate + 5'-deoxyadenosine + L-methionine + H(+) [RHEA:33083]
Member: 5,8-dihydroxy-2-naphthoate synthase (EC 4.1.99.29). Genes: mqnD (SAMN05216267_1001125, A0A1H8DIJ9)
  cyclic dehypoxanthinylfutalosinate = 1,4-dihydroxy-6-naphthoate + dihydroxyacetone [RHEA:33087]
Member: chorismate dehydratase (EC 4.2.1.151). Genes: mqnA (SAMN05216267_1018109, A0A1H8MAS4)
  chorismate = 3-[(1-carboxyvinyl)-oxy]benzoate + H2O [RHEA:40051]
